Pathway: Phagosome - Microcaecilia unicolor
KEGG pathway muo04145
Organism: Microcaecilia unicolor (Eukaryotes > Animals > Amphibians > Gymnophiona)
Projected from a reference pathway through KEGG orthologs, so not all of it need apply to this organism.
Class: Cellular Processes > Transport and catabolism

Phagocytosis is the process of taking in relatively large particles by a cell, and is a central mechanism in the tissue remodeling, inflammation, and defense against infectious agents. A phagosome is formed when the specific receptors on the phagocyte surface recognize ligands on the particle surface. After formation, nascent phagosomes progressively acquire digestive characteristics. This maturation of phagosomes involves regulated interaction with the other membrane organelles, including recycling endosomes, late endosomes and lysosomes. The fusion of phagosomes and lysosomes releases toxic products that kill most bacteria and degrade them into fragments. However, some bacteria have strategies to escape the bactericidal mechanisms associated with phagocytosis and survive within host phagocytes.

## Interactions and regulation (reference wiring, genes placed by orthology)
The complex of EEA1 + RAB5A group (RAB5A, RAB5B, RAB5C, 115474191 [RAB5B]) binds PIK3C3.
The complex of DYNC1H1 group (DYNC1H1, DYNC2H1, DYNC1I1, DYNC1I2, DYNC1LI2, DYNC1LI1) + RAB7A/RAB7B/115463524 [RAB7A] + RILP binds the complex of 115477152 [TUBA] + TUBB/115465974 [TUBB]/115473532 [TUBB].
115477152 [TUBA] binds TUBB/115465974 [TUBB]/115473532 [TUBB].

## Genes
PIK3C3 (115462842): phosphatidylinositol 3-kinase catalytic subunit type 3 [K00914; EC 2.7.1.137]
PIKFYVE (115474982): LOW QUALITY PROTEIN: 1-phosphatidylinositol 3-phosphate 5-kinase [K00921; EC 2.7.1.150]
115458021: phosphatidylinositol 4,5-bisphosphate 3-kinase catalytic subunit alpha isoform-like isoform X1 [K00922; EC 2.7.1.153]
PIK3CA (115478448): LOW QUALITY PROTEIN: phosphatidylinositol 4,5-bisphosphate 3-kinase catalytic subunit alpha isoform [K00922; EC 2.7.1.153]
PIK3CB (115479338): phosphatidylinositol 4,5-bisphosphate 3-kinase catalytic subunit beta isoform isoform X1 [K00922; EC 2.7.1.153]
PIK3CD (115482588): phosphatidylinositol 4,5-bisphosphate 3-kinase catalytic subunit delta isoform [K00922; EC 2.7.1.153]
115456609: alkaline phosphatase-like isoform X1 [K01077; EC 3.1.3.1]
115458687: intestinal-type alkaline phosphatase-like [K01077; EC 3.1.3.1]
115479234: intestinal-type alkaline phosphatase-like [K01077; EC 3.1.3.1]
115482572: alkaline phosphatase-like [K01077; EC 3.1.3.1]
115479509: mast cell protease 1A-like [K01319; EC 3.4.21.20]
115479506: neutrophil elastase-like [K01350; EC 3.4.21.76]
CTSB (115467054): cathepsin B isoform X1 [K01363; EC 3.4.22.1]
CTSL (115463299): cathepsin L1 [K01365; EC 3.4.22.15]
115480524: cathepsin L1-like [K01365; EC 3.4.22.15]
115482526: cathepsin L1-like [K01365; EC 3.4.22.15]
CTSS (115458070): LOW QUALITY PROTEIN: cathepsin S [K01368; EC 3.4.22.27]
115482541: ervatamin-C-like [K01368; EC 3.4.22.27]
115482548: cathepsin S-like [K01368; EC 3.4.22.27]
115458068: cathepsin K-like isoform X1 [K01371; EC 3.4.22.38]
115458069: cathepsin K-like [K01371; EC 3.4.22.38]
115466622: cathepsin D-like [K01379; EC 3.4.23.5]
CTSD (115469005): cathepsin D [K01379; EC 3.4.23.5]
MMP9 (115475969): matrix metalloproteinase-9 [K01403; EC 3.4.24.35]
DNM1 (115473179): dynamin-1 isoform X1 [K01528; EC 3.6.5.5]
DNM3 (115473564): dynamin-3 isoform X1 [K01528; EC 3.6.5.5]
ATP6V1H (115477496): V-type proton ATPase subunit H [K02144]
115457805: V-type proton ATPase catalytic subunit A-like isoform X1 [K02145; EC 7.1.2.2]
ATP6V1A (115470611): V-type proton ATPase catalytic subunit A [K02145; EC 7.1.2.2]
ATP6V0D1 (115470484): V-type proton ATPase subunit d 1 isoform X1 [K02146]
ATP6V0D2 (115478658): V-type proton ATPase subunit d 2 [K02146]
ATP6V1B1 (115462558): LOW QUALITY PROTEIN: V-type proton ATPase subunit B, kidney isoform [K02147]
ATP6V1B2 (115469385): V-type proton ATPase subunit B, brain isoform [K02147]
115460030: V-type H+-transporting ATPase subunit C [K02148]
ATP6V1C2 (115467144): V-type proton ATPase subunit C 2 [K02148]
ATP6V1D (115477227): LOW QUALITY PROTEIN: V-type proton ATPase subunit D [K02149]
ATP6V1E1 (115477665): V-type proton ATPase subunit E 1 [K02150]
ATP6V1F (115478688): V-type proton ATPase subunit F [K02151]
ATP6V1G2 (115464941): V-type proton ATPase subunit G 2 [K02152]
ATP6V1G1 (115472810): V-type proton ATPase subunit G 1 [K02152]
ATP6V1G3 (115473141): V-type proton ATPase subunit G 3 [K02152]
115470056: V-type H+-transporting ATPase subunit e [K02153]
ATP6V0E1 (115476057): V-type proton ATPase subunit e 1 [K02153]
TCIRG1 (115456484): LOW QUALITY PROTEIN: V-type proton ATPase 116 kDa subunit a 3 [K02154]
ATP6V0A4 (115477681): V-type proton ATPase 116 kDa subunit a 4 [K02154]
ATP6V0A2 (115479622): V-type proton ATPase 116 kDa subunit a 2 [K02154]
ATP6V0A1 (115481584): LOW QUALITY PROTEIN: V-type proton ATPase 116 kDa subunit a 1 [K02154]
ATP6V0C (115476288): V-type proton ATPase 16 kDa proteolipid subunit c [K02155]
PIK3R1 (115463034): phosphoinositide-3-kinase regulatory subunit alpha/beta/delta [K02649]
PIK3R3 (115471738): phosphoinositide-3-kinase regulatory subunit alpha/beta/delta [K02649]
PIK3R2 (115480521): phosphoinositide-3-kinase regulatory subunit alpha/beta/delta [K02649]
115471761: V-type H+-transporting ATPase 21kDa proteolipid subunit [K03661]
115471762: V-type H+-transporting ATPase 21kDa proteolipid subunit [K03661]
115472885: V-type H+-transporting ATPase 21kDa proteolipid subunit [K03661]
ATP6AP1 (115463534): V-type proton ATPase subunit S1 [K03662]
115478627: V-type H+-transporting ATPase S1 subunit [K03662]
C3 (115465968): complement component 3 [K03990]
115470250: mannose-binding protein-like [K03991]
115471172: mannose-binding protein A-like [K03991]
RAC1 (115475735): Ras-related C3 botulinum toxin substrate 1 [K04392]
THBS3 (115457946): thrombospondin 2/3/4/5 [K04659]
THBS4 (115463040): thrombospondin 2/3/4/5 [K04659]
THBS2 (115465475): thrombospondin 2/3/4/5 [K04659]
COMP (115481139): thrombospondin 2/3/4/5 [K04659]
CFTR (115478815): cystic fibrosis transmembrane conductance regulator [K05031; EC 5.6.1.6]
115459444: antigen peptide transporter 1-like [K05653; EC 7.4.2.14]
115466179: antigen peptide transporter 1-like [K05653; EC 7.4.2.14]
115459432: antigen peptide transporter 2-like [K05654; EC 7.4.2.14]
115466180: antigen peptide transporter 2-like [K05654; EC 7.4.2.14]
ACTG1 (115473528): actin, cytoplasmic 2 [K05692]
115475893: actin-85C-like [K05692]
ACTB (115476970): actin, cytoplasmic 1 [K05692]
115476971: actin, cytoplasmic 1-like isoform X1 [K05692]
115476972: actin, cytoplasmic 1-like [K05692]
115476973: actin, cytoplasmic 1-like [K05692]
115476974: actin-like [K05692]
115476975: actin, cytoplasmic 1-like [K05692]
115477271: actin, cytoplasmic 1-like [K05692]
ITGB1 (115467268): integrin beta 1 [K05719]
SYK (115463256): tyrosine-protein kinase SYK [K05855; EC 2.7.10.2]
CD36 (115478637): CD36 antigen [K06259]
115481366: integrin alpha M [K06461]
ITGB2 (115473775): integrin beta 2 [K06464]
ITGA2 (115462981): integrin alpha 2 [K06481]
ITGA5 (115466796): integrin alpha 5 [K06484]
ITGAV (115474688): integrin alpha V [K06487]
ITGB3 (115481646): integrin beta 3 [K06493]
CD63 (115465920): CD63 antigen [K06497]
LAMP1 (115469155): lysosomal-associated membrane protein 1/2 [K06528]
LAMP2 (115474878): lysosomal-associated membrane protein 1/2 [K06528]
MRC1 (115467990): mannose receptor, C type [K06560]
PLA2R1 (115475117): mannose receptor, C type [K06560]
MRC2 (115481528): mannose receptor, C type [K06560]
115466453: CD209 antigen-like protein E [K06563]
ITGB5 (115473932): integrin beta 5 [K06588]
115466176: major histocompatibility complex class I-related gene protein-like isoform X1 [K06751]
115458727: HLA class II histocompatibility antigen, DRB1-10 beta chain-like [K06752]
115466164: HLA class II histocompatibility antigen, DRB1-10 beta chain-like [K06752]
115466171: HLA class II histocompatibility antigen, DM alpha chain isoform X1 [K06752]
SEC61G (115470526): protein transport protein Sec61 subunit gamma [K07342]
115477152: tubulin alpha-8 chain [K07374]
115465974: tubulin beta-4B chain-like [K07375]
TUBB (115466267): tubulin beta chain [K07375]
115473532: tubulin beta-2B chain [K07375]
RAC2 (115474654): Ras-related C3 botulinum toxin substrate 2 [K07860]
RAB27A (115459314): Ras-related protein Rab-27A [K07885]
RAB27B (115462893): Ras-related protein Rab-27B [K07886]
RAB5A (115469933): ras-related protein Rab-5A [K07887]
RAB5B (115465901): ras-related protein Rab-5B [K07888]
115474191: ras-related protein Rab-5B-like isoform X1 [K07888]
RAB5C (115481635): ras-related protein Rab-5C [K07889]
115463524: Ras-related protein Rab-7A [K07897; EC 3.6.5.2]
RAB7A (115471578): ras-related protein Rab-7a [K07897; EC 3.6.5.2]
RAB7B (115482109): ras-related protein Rab-7b [K07898]
CYBA (115470943): cytochrome b-245, alpha polypeptide [K08009]
NCF2 (115472903): neutrophil cytosolic factor 2 [K08010]
NCF1 (115456714): neutrophil cytosolic factor 1 [K08011]
NCF4 (115474563): neutrophil cytosolic factor 4 [K08012]
CANX (115475509): calnexin isoform X1 [K08054]
CALR (115466034): calreticulin [K08057]
115471964: calreticulin-like [K08057]
CALR3 (115480948): calreticulin-3 [K08057]
PIK3R4 (115472186): phosphoinositide 3-kinase regulatory subunit 4 [K08333; EC 2.7.11.1]
BECN1 (115481969): beclin-1 [K08334]
ATG12 (115466487): ubiquitin-like protein ATG12 [K08336]
ATG7 (115471865): ubiquitin-like modifier-activating enzyme ATG7 isoform X1 [K08337]
ATG5 (115467305): autophagy protein 5 isoform X1 [K08339]
GABARAPL1 (115457775): gamma-aminobutyric acid receptor-associated protein-like 1 [K08341]
GABARAP (115458372): gamma-aminobutyric acid receptor-associated protein [K08341]
115458892: gamma-aminobutyric acid receptor-associated protein-like 2 [K08341]
GABARAPL2 (115471012): gamma-aminobutyric acid receptor-associated protein-like 2 [K08341]
ATG4D (115466060): cysteine protease ATG4D [K08342; EC 3.4.22.-]
ATG4C (115472435): LOW QUALITY PROTEIN: cysteine protease ATG4C [K08342; EC 3.4.22.-]
ATG4A (115474625): cysteine protease ATG4A [K08342; EC 3.4.22.-]
ATG4B (115478492): cysteine protease ATG4B isoform X1 [K08342; EC 3.4.22.-]
ATG3 (115469506): ubiquitin-like-conjugating enzyme ATG3 [K08343]
STX7 (115465812): syntaxin-7 [K08488]
STX18 (115461407): syntaxin-18 [K08492]
SNAP23 (115477534): synaptosomal-associated protein 23 [K08508]
115458706: vesicle-associated membrane protein 7 [K08515]
VAMP7 (115474816): vesicle-associated membrane protein 7 [K08515]
115464932: vesicle transport protein SEC22 [K08517]
SEC22B (115471700): vesicle-trafficking protein SEC22b isoform X1 [K08517]
SEC61B (115471490): protein transport protein Sec61 subunit beta [K09481]
COLEC12 (115476525): collectin sub-family member 12 [K10062]
115470251: pulmonary surfactant-associated protein A [K10067]
M6PR (115457692): cation-dependent mannose-6-phosphate receptor [K10089]
FCN3 (115480795): ficolin [K10104]
115458293: toll-like receptor 2 [K10159]
CD14 (115476667): toll-like receptor 2 [K10159]
TLR4 (115472530): toll-like receptor 4 [K10160]
DYNC1H1 (115477179): dynein cytoplasmic 1 heavy chain [K10413]
DYNC2H1 (115469593): LOW QUALITY PROTEIN: cytoplasmic dynein 2 heavy chain 1 [K10414]
DYNC1I1 (115468772): dynein cytoplasmic 1 intermediate chain [K10415]
DYNC1I2 (115473817): dynein cytoplasmic 1 intermediate chain [K10415]
DYNC1LI2 (115470877): dynein cytoplasmic 1 light intermediate chain [K10416]
DYNC1LI1 (115472022): dynein cytoplasmic 1 light intermediate chain [K10416]
DYNC2LI1 (115465367): cytoplasmic dynein 2 light intermediate chain 1 isoform X1 [K10417]
DYNLL2 (115456794): dynein light chain 2, cytoplasmic [K10418]
DYNLL1 (115480572): dynein light chain 1, cytoplasmic [K10418]
DYNLRB2 (115469895): dynein light chain roadblock-type 2 [K10419]
DYNLRB1 (115475706): dynein light chain roadblock-type 1 [K10419]
115477638: dynein light chain roadblock-type 1 [K10419]
115466858: dynein light chain Tctex-type 1 [K10420]
115466859: dynein light chain Tctex-type 1 isoform X1 [K10420]
115466861: dynein light chain Tctex-type 1-like isoform X1 [K10420]
115469455: dynein light chain Tctex-type 3 [K10420]
DCTN2 (115465839): dynactin 2 [K10424]
DCTN3 (115462819): dynactin 3 [K10425]
DCTN4 (115475911): dynactin 4 [K10426]
DCTN5 (115476440): dynactin 5 [K10427]
115463700: dynactin 6 [K10428]
DCTN6 (115463766): dynactin 6 [K10428]
MAP1LC3C (115464850): microtubule-associated proteins 1A/1B light chain 3C [K10435]
MAP1LC3B (115470930): microtubule-associated proteins 1A/1B light chain 3B [K10435]
MAP1LC3A (115475705): microtubule-associated proteins 1A/1B light chain 3A [K10435]
115480577: microtubule-associated proteins 1A/1B light chain 3C-like [K10435]
EPX (115456483): myeloperoxidase-like isoform X1 [K10789; EC 1.11.2.2]
SEC61A1 (115471771): protein transport protein Sec61 subunit alpha [K10956]
115459871: aminopeptidase Ey-like [K11140; EC 3.4.11.2]
115459872: aminopeptidase Ey-like isoform X1 [K11140; EC 3.4.11.2]
HGS (115473584): hepatocyte growth factor-regulated tyrosine kinase substrate [K12182]
EEA1 (115478248): early endosome antigen 1 [K12478]
NOS1 (115480833): nitric oxide synthase, brain [K13240; EC 1.14.13.39]
STX4 (115474195): syntaxin-4 [K13502]
VAMP2 (115457935): vesicle-associated membrane protein 2 [K13504]
VAMP1 (115458362): vesicle-associated membrane protein 1 isoform X1 [K13504]
VAMP3 (115482499): vesicle-associated membrane protein 3 [K13505]
STX12 (115480093): syntaxin 12/13 [K13813]
115473962: coronin-1A [K13882]
RILP (115456527): Rab-interacting lysosomal protein [K13883]
115462123: collagen alpha-1(XXIII) chain-like [K13884]
115474100: macrophage receptor with collagenous structure [K13884]
MARCO (115474913): macrophage receptor with collagenous structure [K13884]
SCARB1 (115480278): scavenger receptor class B, member 1 [K13885]
115461983: lysozyme C-1-like [K13915; EC 3.2.1.17]
115463428: lysozyme C-like isoform X1 [K13915; EC 3.2.1.17]
115463430: lysozyme C-1-like [K13915; EC 3.2.1.17]
115466828: sperm acrosome-associated protein 5-like [K13915; EC 3.2.1.17]
LYZ (115478182): lysozyme C [K13915; EC 3.2.1.17]
115461071: serum albumin [K16141]
ACTR1B (115469230): centractin [K16575]
ACTR1A (115469998): centractin [K16575]
ACTR10 (115477298): actin-related protein 10 [K16576]
THBS1 (115477335): thrombospondin 1 [K16857]
ATG16L1 (115479329): LOW QUALITY PROTEIN: autophagy-related protein 16-1 [K17890]
RUBCN (115478589): run domain Beclin-1 interacting and cysteine-rich containing protein [K19330]
RABGEF1 (115456519): rab5 GDP/GTP exchange factor [K20131]
115459304: rab5 GDP/GTP exchange factor-like [K20131]
115480834: LOW QUALITY PROTEIN: rab5 GDP/GTP exchange factor-like [K20131]
OSBPL2 (115476980): oxysterol-binding protein-related protein 1/2 [K20174]
OSBPL1A (115476994): oxysterol-binding protein-related protein 1/2 [K20174]
VPS11 (115481869): vacuolar protein sorting-associated protein 11 [K20179]
VPS16 (115473755): vacuolar protein sorting-associated protein 16 [K20180]
VPS18 (115477538): vacuolar protein sorting-associated protein 18 [K20181]
VPS33A (115480148): vacuolar protein sorting-associated protein 33A [K20182]
VPS39 (115478203): Vam6/Vps39-like protein vacuolar protein sorting-associated protein 39 [K20183]
VPS41 (115470635): vacuolar protein sorting-associated protein 41 [K20184]
115463458: vacuolar fusion protein MON1 homolog B-like isoform X1 [K20195]
MON1A (115471661): vacuolar fusion protein MON1 homolog A isoform X1 [K20195]
ATG16L2 (115467827): autophagy-related protein 16-2 [K20868]
UVRAG (115468388): UV radiation resistance-associated gene protein [K21249]
CYBB (115468160): NADPH oxidase 2 [K21421; EC 1.-.-.-]
HVCN1 (115481072): voltage-gated hydrogen channel 1 [K22644]
DNM2 (115466051): dynamin-2 isoform X1 [K23484; EC 3.6.5.5]
115475457: bactericidal permeability-increasing protein [K25374]
115476041: T-cell immunoglobulin and mucin domain-containing protein 4 [K26936]
CCZ1 (115476434): vacuolar fusion protein CCZ1 homolog [K27045]
GAPVD1 (115472907): GTPase-activating protein and VPS9 domain-containing protein 1 [K27566]
